Degradation of flavonoids - Mesotoga prima
KEGG pathway mpg00946
Organism: Mesotoga prima (Prokaryotes > Bacteria > Thermotogota > Mesotoga)
The steps and any description are KEGG's general ones. This genome's genes are matched to them by orthology.
Class: Metabolism > Biosynthesis of other secondary metabolites

Flavonoids are polyphenolic compounds with the C6-C3-C6 skeleton structure. Natural flavonoids, including their O-glycoside and C-glycoside forms, are synthesized as plant secondary metabolites and thus ubiquitously found in foods of plant origin. Because of the potential health benefits of dietary flavonoids, there has been much interest in characterizing the involvement of gut microbiome and identifying key metabolites and their interactions. For example, equol metabolized from soy products is known to have estrogenic activity.

## Reactions
* Daidzin => Daidzein. Daidzin + H2O <=> Daidzein + beta-D-Glucose (R13051, EC 3.2.1.21). Catalysed by beta-glucosidase: Theba_2485; beta-glucosidase: Theba_0767, Theba_2047, Theba_2621.
* Genistin => Genistein. Genistin + H2O <=> Genistein + beta-D-Glucose (R13052, EC 3.2.1.21). Catalysed by beta-glucosidase: Theba_2485; beta-glucosidase: Theba_0767, Theba_2047, Theba_2621.
* Isoquercitrin => Quercetin. Isoquercitrin + H2O <=> Quercetin + beta-D-Glucose (R13065, EC 3.2.1.21). Catalysed by beta-glucosidase: Theba_2485; beta-glucosidase: Theba_0767, Theba_2047, Theba_2621.
* Naringenin 7-O-beta-D-glucoside => Naringenin. Naringenin 7-O-beta-D-glucoside + H2O <=> Naringenin + beta-D-Glucose (R13081, EC 3.2.1.21). Catalysed by beta-glucosidase: Theba_2485; beta-glucosidase: Theba_0767, Theba_2047, Theba_2621.
